Cell cycle - Caulobacter - Candidatus Paracaedimonas acanthamoebae
KEGG pathway caq04112
Organism: Candidatus Paracaedimonas acanthamoebae (Prokaryotes > Bacteria > Alphaproteobacteria > Paracaedimonas)
Derived from the reference map by orthology, which does not show that the pathway is active here.
Class: Cellular Processes > Cell growth and death

Interactions and regulation (reference wiring, genes placed by orthology):
- IM40_00005 [dnaA] induces expression of IM40_03210 [dnaB].
- IM40_03645 [chpT] activates IM40_06635 [ctrA] by phosphorylation.
- IM40_06635 [ctrA] induces expression of IM40_02870 [ftsQ], IM40_02880 [ftsZ], IM40_02875 [ftsA], IM40_02845 [ftsW] and IM40_02850 [murG].
- The complex of clpP + IM40_06370 [clpX] inhibits IM40_06635 [ctrA].

Genes:
- IM40_06365: DNA-binding protein [K01338; EC 3.4.21.53]
- clpP (IM40_06375): Clp protease [K01358; EC 3.4.21.92]
- IM40_00005: hypothetical protein [K02313]
- IM40_03210: DNA helicase [K02314; EC 5.6.2.3]
- IM40_02850: hypothetical protein [K02563; EC 2.4.1.227]
- IM40_02880: hypothetical protein [K03531]
- IM40_06370: Clp protease ATP-binding protein [K03544]
- IM40_02845: cell division protein FtsW [K03588; EC 2.4.99.28]
- IM40_02870: hypothetical protein [K03589]
- IM40_02875: hypothetical protein [K03590]
- IM40_07695: hypothetical protein [K11749; EC 3.4.24.-]
- IM40_06635: chemotaxis protein CheY [K13584]
- IM40_03645: hypothetical protein [K13588]
